A KEGG organism pathway
Organism: Paracoccus marcusii (Prokaryotes > Bacteria > Alphaproteobacteria > Paracoccus)
Genes are placed on KEGG's reference pathway by orthology. The organism may not use every step.

Reactions:
  Trinitrotoluene => 4-Hydroxylamino-2,6-dinitrotoluene. Trinitrotoluene + 2 NADPH + 2 H+ <=> 4-Hydroxylamino-2,6-dinitrotoluene + 2 NADP+ + H2O (R08014, EC 1.-.-.-). Catalysed by N-ethylmaleimide reductase: nemA_2 (CP157_03049).
  Trinitrotoluene => 4-Hydroxylamino-2,6-dinitrotoluene. Trinitrotoluene + 2 NADH + 2 H+ <=> 4-Hydroxylamino-2,6-dinitrotoluene + 2 NAD+ + H2O (R08017, EC 1.-.-.-). Catalysed by N-ethylmaleimide reductase: nemA_2.
  Trinitrotoluene => 2-Hydroxylamino-4,6-dinitrotoluene. Trinitrotoluene + 2 NADH + 2 H+ <=> 2-Hydroxylamino-4,6-dinitrotoluene + 2 NAD+ + H2O (R08042, EC 1.-.-.-). Catalysed by N-ethylmaleimide reductase: nemA_2.

This pathway is Nitrotoluene degradation - Paracoccus marcusii.
KEGG pathway pmau00633
Class: Metabolism > Xenobiotics biodegradation and metabolism
